# Protein processing in endoplasmic reticulum - Camelus dromedarius (Arabian camel)
KEGG pathway cdk04141
Organism: Camelus dromedarius (Arabian camel) (Eukaryotes > Animals > Mammals > Artiodactyla)
The steps and any description are KEGG's general ones. This genome's genes are matched to them by orthology.
Class: Genetic Information Processing > Folding, sorting and degradation

Interactions and regulation (reference wiring, genes placed by orthology)
SEC13/SEC31B/SEC31A binds SEC23A group (SEC23A, SEC23B, SEC24B, SEC24A, SEC24C, SEC24D) and SAR1B/SAR1A.
PREB activates SAR1B/SAR1A.
ERO1A/ERO1B activates P4HB group (P4HB, PDIA4, PDIA6, ERP29, TXNDC5).
BCAP31 binds the complex of SSR1 group (SSR1, SSR2, SSR3, SSR4) + SEC61A1/SEC61A2/SEC61B.
SVIP inhibits UBXN1 group (UBXN1, UBXN4, UBXN2A, UBXN6, UBXN8, NSFL1C) and NPLOC4.
SVIP binds VCP.
UBXN1 group binds VCP.
NPLOC4 binds VCP and UFD1.
EIF2AK3 phosphorylates EIF2S1.
EIF2AK3 activates NFE2L2.
EIF2S1 activates ATF4.
ATF4 activates DDIT3 and PPP1R15A.
PPP1R15A inhibits EIF2S1 by dephosphorylation.
DDIT3 inhibits BCL2.
NFE2L2 activates DDIT3.
WFS1 inhibits ATF6/ATF6B.
ATF6/ATF6B activates DDIT3.
ERN1 activates TRAF2 and XBP1.
TRAF2 activates MAP3K5.
MAP3K5 activates MAP2K7.
MAP2K7 activates MAPK10/MAPK8/MAPK9.
XBP1 activates DDIT3.
BCL2 inhibits BAX/BAK1.
BAX/BAK1 activates CAPN1/CAPN2.

Genes
OST4 (105098524): dolichyl-diphosphooligosaccharide---protein glycosyltransferase subunit 4 [K00730]
116149545: dolichyl-diphosphooligosaccharide---protein glycosyltransferase subunit 4 [K00730]
MOGS (105105961): mannosyl-oligosaccharide glucosidase [K01228; EC 3.2.1.106]
MAN1A1 (105088351): mannosyl-oligosaccharide 1,2-alpha-mannosidase IA [K01230; EC 3.2.1.113]
MAN1A2 (105089605): mannosyl-oligosaccharide 1,2-alpha-mannosidase IB isoform X1 [K01230; EC 3.2.1.113]
MAN1C1 (105100665): mannosyl-oligosaccharide 1,2-alpha-mannosidase IC isoform X1 [K01230; EC 3.2.1.113]
CAPN1 (105102612): calpain-1 catalytic subunit [K01367; EC 3.4.22.52]
NGLY1 (105095627): peptide-N(4)-(N-acetyl-beta- glucosaminyl)asparagine amidase isoform X1 [K01456; EC 3.5.1.52]
BAX (105102890): apoptosis regulator BAX [K02159]
BCL2 (105088999): LOW QUALITY PROTEIN: apoptosis regulator Bcl-2 [K02161]
SKP1 (105090262): S-phase kinase-associated protein 1 [K03094]
TRAF2 (105106196): TNF receptor-associated factor 2 isoform X1 [K03173; EC 2.3.2.27]
EIF2S1 (105086172): eukaryotic translation initiation factor 2 subunit 1 [K03237]
105087446: LOW QUALITY PROTEIN: heat shock 70 kDa protein 1B [K03283]
105087447: heat shock 70 kDa protein 1-like isoform X1 [K03283]
HSPA8 (105094503): heat shock cognate 71 kDa protein [K03283]
HSPA6 (105105187): heat shock 70 kDa protein 6 [K03283]
116147648: heat shock 70 kDa protein 1B [K03283]
CUL1 (105085195): cullin-1 [K03347]
CAPN2 (105099835): LOW QUALITY PROTEIN: calpain-2 catalytic subunit [K03853; EC 3.4.22.53]
RBX1 (105091911): E3 ubiquitin-protein ligase RBX1 [K03868; EC 2.3.2.32]
HSP90AB1 (105088639): heat shock protein HSP 90-beta [K04079]
HSP90AA1 (105103462): heat shock protein HSP 90-alpha [K04079]
ATF4 (105091928): cyclic AMP-dependent transcription factor ATF-4 [K04374]
MAP3K5 (105092037): mitogen-activated protein kinase kinase kinase 5 isoform X1 [K04426; EC 2.7.11.25]
MAP2K7 (105087572): dual specificity mitogen-activated protein kinase kinase 7 isoform X1 [K04431; EC 2.7.12.2]
MAPK10 (105091591): mitogen-activated protein kinase 10 isoform X4 [K04440; EC 2.7.11.24]
MAPK8 (105094659): mitogen-activated protein kinase 8 isoform X1 [K04440; EC 2.7.11.24]
MAPK9 (105100625): mitogen-activated protein kinase 9 isoform X1 [K04440; EC 2.7.11.24]
DDIT3 (105100346): DNA damage-inducible transcript 3 protein [K04452]
UBQLN2 (105093069): ubiquilin-2 [K04523]
UBQLN3 (105097938): ubiquilin-3 [K04523]
UBQLN1 (105100490): ubiquilin-1 isoform X1 [K04523]
UBQLN4 (105105661): ubiquilin-4 [K04523]
UBE2J2 (105105581): ubiquitin-conjugating enzyme E2 J2 isoform X1 [K04554; EC 2.3.2.23]
UBE2G2 (105101519): ubiquitin-conjugating enzyme E2 G2 isoform X1 [K04555; EC 2.3.2.23]
PRKN (105086287): E3 ubiquitin-protein ligase parkin isoform X1 [K04556; EC 2.3.2.31]
SSR4 (105098708): translocon-associated protein subunit delta isoform X1 [K04571]
GANAB (105091491): neutral alpha-glucosidase AB isoform X2 [K05546; EC 3.2.1.207]
NFE2L2 (105098504): nuclear factor erythroid 2-related factor 2 isoform X1 [K05638]
UBE2D3 (105089563): ubiquitin-conjugating enzyme E2 D3 isoform X1 [K06689; EC 2.3.2.23]
UBE2D1 (105093894): ubiquitin-conjugating enzyme E2 D1 isoform X1 [K06689; EC 2.3.2.23]
UBE2D2 (105098116): ubiquitin-conjugating enzyme E2 D2 [K06689; EC 2.3.2.23]
STT3B (105087201): LOW QUALITY PROTEIN: dolichyl-diphosphooligosaccharide--protein glycosyltransferase subunit STT3B [K07151; EC 2.4.99.18]
STT3A (105094455): dolichyl-diphosphooligosaccharide--protein glycosyltransferase subunit STT3A [K07151; EC 2.4.99.18]
MBTPS2 (105095321): membrane-bound transcription factor site-2 protease [K07765; EC 3.4.24.85]
SAR1B (105090317): GTP-binding protein SAR1b [K07953; EC 3.6.5.-]
SAR1A (105099874): GTP-binding protein SAR1a [K07953; EC 3.6.5.-]
CANX (105100633): calnexin [K08054]
PDIA3 (105101715): protein disulfide-isomerase A3 [K08056; EC 5.3.4.1]
CALR (105100758): calreticulin [K08057]
PRKCSH (105087602): protein kinase C substrate 80K-H [K08288]
MBTPS1 (105089450): membrane-bound transcription factor site-1 protease isoform X1 [K08653; EC 3.4.21.112]
ERN1 (105092320): serine/threonine-protein kinase/endoribonuclease IRE1 isoform X1 [K08852; EC 2.7.11.1, 3.1.26.-]
EIF2AK3 (105104181): eukaryotic translation initiation factor 2-alpha kinase 3 isoform X1 [K08860; EC 2.7.11.1]
XBP1 (105099473): LOW QUALITY PROTEIN: X-box-binding protein 1 [K09027]
ATF6B (105090854): cyclic AMP-dependent transcription factor ATF-6 beta [K09049]
ATF6 (105092786): cyclic AMP-dependent transcription factor ATF-6 alpha [K09054]
SEC61B (105086889): protein transport protein Sec61 subunit beta [K09481]
HSPA4L (105087056): heat shock protein 110kDa [K09485]
HSPH1 (105101092): heat shock protein 110kDa [K09485]
HYOU1 (105090153): hypoxia up-regulated 1 [K09486]
HSP90B1 (105097473): endoplasmin [K09487]
HSPA5 (105092624): endoplasmic reticulum chaperone BiP [K09490; EC 5.6.1.10]
DNAJA1 (105085571): dnaJ homolog subfamily A member 1 [K09502]
DNAJA2 (105091173): dnaJ homolog subfamily A member 2 [K09503]
DNAJB1 (105105972): DnaJ homolog subfamily B member 1 [K09507]
DNAJB2 (105096110): DnaJ homolog subfamily B member 2 [K09508]
DNAJB11 (105085850): DnaJ homolog subfamily B member 11 [K09517]
DNAJB12 (105092481): DnaJ homolog subfamily B member 12 [K09518]
DNAJC1 (105084915): DnaJ homolog subfamily C member 1 [K09521]
DNAJC3 (105089233): DnaJ homolog subfamily C member 3 [K09523]
DNAJC5B (105095108): DnaJ homolog subfamily C member 5 [K09525]
DNAJC5G (105098538): DnaJ homolog subfamily C member 5 [K09525]
DNAJC5 (105103409): DnaJ homolog subfamily C member 5 [K09525]
DNAJC10 (105098888): dnaJ homolog subfamily C member 10 [K09530; EC 1.8.4.-]
SEC63 (105097123): translocation protein SEC63 [K09540]
CRYAA (105105911): crystallin, alpha A [K09541]
CRYAB (105094033): alpha-crystallin B chain isoform X1 [K09542]
BAG1 (105085607): BAG family molecular chaperone regulator 1 [K09555]
BAG2 (105095612): BCL2-associated athanogene 2 [K09556]
STUB1 (105098441): E3 ubiquitin-protein ligase CHIP [K09561; EC 2.3.2.27]
HSPBP1 (105098740): hsp70-interacting protein [K09562]
P4HB (105105703): protein disulfide-isomerase isoform X1 [K09580; EC 5.3.4.1]
PDIA4 (105085198): protein disulfide-isomerase A4 isoform X1 [K09582; EC 5.3.4.1]
PDIA6 (105091246): protein disulfide-isomerase A6 [K09584; EC 5.3.4.1]
ERP29 (105102473): endoplasmic reticulum resident protein 29 [K09586]
LMAN1 (105088990): protein ERGIC-53 [K10080]
LMAN1L (105087256): lectin, mannose-binding 1-like [K10081]
LMAN2 (105099588): vesicular integral-membrane protein VIP36 isoform X1 [K10082]
EDEM1 (105093152): ER degradation enhancer, mannosidase alpha-like 1 [K10084]
EDEM2 (105084960): ER degradation enhancer, mannosidase alpha-like 2 [K10085]
EDEM3 (105096216): ER degradation enhancer, mannosidase alpha-like 3 [K10086]
OS9 (105100333): protein OS-9 [K10088]
FBXO2 (105107028): F-box only protein 2 [K10099]
FBXO6 (105107031): F-box only protein 6 isoform X1 [K10100]
UBE2G1 (105095758): ubiquitin-conjugating enzyme E2 G1 [K10575; EC 2.3.2.23]
UBE2J1 (105095533): ubiquitin-conjugating enzyme E2 J1 [K10578; EC 2.3.2.23]
UBE4B (105107008): ubiquitin conjugation factor E4 B isoform X1 [K10597; EC 2.3.2.27]
SYVN1 (105102642): E3 ubiquitin-protein ligase synoviolin isoform X1 [K10601; EC 2.3.2.27]
AMFR (105096166): E3 ubiquitin-protein ligase AMFR isoform X1 [K10636; EC 2.3.2.36]
MARCHF6 (105090626): E3 ubiquitin-protein ligase MARCH6 isoform X1 [K10661; EC 2.3.2.27]
RNF5 (105090846): E3 ubiquitin-protein ligase RNF5 [K10666; EC 2.3.2.27]
RNF185 (105099427): E3 ubiquitin-protein ligase RNF185 [K10666; EC 2.3.2.27]
RAD23B (105087923): UV excision repair protein RAD23 homolog B [K10839]
RAD23A (105100759): UV excision repair protein RAD23 homolog A isoform X1 [K10839]
ERO1A (105091424): ERO1-like protein alpha [K10950; EC 1.8.4.-]
SEC61A1 (105090114): protein transport protein Sec61 subunit alpha [K10956]
SEC61A2 (105100311): protein transport protein Sec61 subunit alpha isoform X1 [K10956]
ERO1B (105088842): ERO1-like protein beta [K10976; EC 1.8.4.-]
DERL1 (105098327): derlin-1 isoform X1 [K11519]
UGGT1 (105084496): UDP-glucose:glycoprotein glucosyltransferase [K11718; EC 2.4.1.-]
UGGT2 (105089234): UDP-glucose:glycoprotein glucosyltransferase [K11718; EC 2.4.1.-]
ATXN3 (105095893): ataxin-3 isoform X1 [K11863; EC 3.4.22.-]
SEC62 (105085960): translocation protein SEC62 isoform X1 [K12275]
RPN1 (105090118): dolichyl-diphosphooligosaccharide---protein glycosyltransferase subunit 1 (ribophorin I) [K12666]
RPN2 (105084991): dolichyl-diphosphooligosaccharide---protein glycosyltransferase subunit 2 (ribophorin II) [K12667]
DAD1 (105096963): dolichyl-diphosphooligosaccharide---protein glycosyltransferase subunit DAD1/OST2 [K12668]
DDOST (105088856): dolichyl-diphosphooligosaccharide---protein glycosyltransferase subunit DDOST/WBP1 [K12670]
SSR1 (105099944): translocon-associated protein subunit alpha isoform X1 [K13249]
SSR2 (105105663): translocon-associated protein subunit beta [K13250]
SSR3 (105094412): translocon-associated protein subunit gamma isoform X1 [K13251]
VCP (105102312): transitional endoplasmic reticulum ATPase [K13525]
TXNDC5 (105100608): thioredoxin domain-containing protein 5 [K13984; EC 5.3.4.1]
DERL3 (105095205): Derlin-2/3 [K13989]
DERL2 (105104781): Derlin-2/3 [K13989]
CKAP4 (105102977): cytoskeleton-associated protein 4 [K13999]
RRBP1 (105094121): ribosome-binding protein 1 [K14000]
SIL1 (105090764): nucleotide exchange factor SIL1 isoform X1 [K14001]
PREB (105098530): prolactin regulatory element-binding protein [K14003]
SEC13 (105093113): protein SEC13 homolog [K14004]
SEC31B (105084322): protein transport protein Sec31B isoform X1 [K14005]
SEC31A (105091904): protein transport protein Sec31A isoform X6 [K14005]
SEC23A (105092128): protein transport protein Sec23A [K14006]
SEC23B (105094134): protein transport protein Sec23B [K14006]
SEC24B (105089895): protein transport protein Sec24B isoform X1 [K14007]
SEC24A (105091012): protein transport protein Sec24A isoform X1 [K14007]
SEC24C (105092460): protein transport protein Sec24C isoform X1 [K14007]
SEC24D (105093642): protein transport protein Sec24D [K14007]
ERLEC1 (105097699): endoplasmic reticulum lectin 1 [K14008]
BCAP31 (105098705): B-cell receptor-associated protein 31 [K14009]
TRAM1L1 (105093635): translocating chain-associated membrane protein 1 [K14010]
TRAM1 (105103890): translocating chain-associated membrane protein 1 [K14010]
UBXN6 (105105315): UBX domain-containing protein 6 [K14011]
NSFL1C (105104312): NSFL1 cofactor p47 isoform X1 [K14012]
SVIP (105095353): small VCP/p97-interacting protein [K14014]
NPLOC4 (105105715): nuclear protein localization protein 4 [K14015]
UFD1 (105095243): ubiquitin fusion degradation protein 1 [K14016]
PLAA (105093616): phospholipase A-2-activating protein [K14018]
PPP1R15A (105102894): protein phosphatase 1 regulatory subunit 15A [K14019]
WFS1 (105085108): wolfamin [K14020]
BAK1 (105101376): bcl-2 homologous antagonist/killer isoform X1 [K14021]
SELENOS (105093457): selenoprotein S [K14025]
SEL1L (105086047): SEL1 protein [K14026]
SEL1L2 (105088320): SEL1 protein [K14026]
HERPUD1 (105102673): homocysteine-responsive endoplasmic reticulum-resident ubiquitin-like domain member 1 protein [K14027]
MAGT1 (105095563): dolichyl-diphosphooligosaccharide---protein glycosyltransferase subunit MAGT1/TUSC3 [K19478]
TUSC3 (105102360): dolichyl-diphosphooligosaccharide---protein glycosyltransferase subunit MAGT1/TUSC3 [K19478]
MAN1B1 (105106772): endoplasmic reticulum mannosyl-oligosaccharide 1,2-alpha-mannosidase [K23741; EC 3.2.1.209]
105106783: LOW QUALITY PROTEIN: endoplasmic reticulum mannosyl-oligosaccharide 1,2-alpha-mannosidase-like [K23741; EC 3.2.1.209]
UBXN1 (105091498): UBX domain-containing protein 1/4 [K24348]
UBXN4 (105092315): UBX domain-containing protein 1/4 [K24348]
UBXN2A (105100018): UBX domain-containing protein 2A [K24349]
UBXN8 (105095801): UBX domain-containing protein 8 [K24351]
OSTC (105089891): oligosaccharyltransferase complex subunit OSTC [K26501]
105084327: transmembrane protein 258 [K26502]
TMEM258 (105094874): transmembrane protein 258 [K26502]
KRTCAP2 (105088906): dolichyl-diphosphooligosaccharide--protein glycosyltransferase subunit KCP2 [K28202]
